L-isoleucine biosynthesis in Xylophilus ampelinus

Class: Amino-acid biosynthesis. Proteins placed by automatic annotation (unreviewed entries).

Sub-pathway: 2-oxobutanoate from L-threonine
Step 1 of 1: threonine ammonia-lyase (EC 4.3.1.19). Genes: ilvA (DFQ15_1179, A0A318SEH1)
  L-threonine = 2-oxobutanoate + NH4(+) [RHEA:22108]

Sub-pathway: L-isoleucine from 2-oxobutanoate
Step 1 of 4: acetolactate synthase (EC 2.2.1.6). Genes: DFQ15_10249 (A0A318SPV8), DFQ15_10250 (A0A318SQJ6)
  2 pyruvate + H(+) = (2S)-2-acetolactate + CO2 [RHEA:25249]
Step 2 of 4: ketol-acid reductoisomerase (NADP(+)) (EC 1.1.1.86); ketol-acid reductoisomerase [NAD(P)(+)] (EC 1.1.1.383). Genes: ilvC (DFQ15_10248, A0A318SLG0)
  (2R)-2,3-dihydroxy-3-methylbutanoate + NADP(+) = (2S)-2-acetolactate + NADPH + H(+) [RHEA:22068]
  (2R,3R)-2,3-dihydroxy-3-methylpentanoate + NADP(+) = (S)-2-ethyl-2-hydroxy-3-oxobutanoate + NADPH + H(+) [RHEA:13493]
Step 3 of 4: dihydroxy-acid dehydratase (EC 4.2.1.9). Genes: ilvD (DFQ15_10636, A0A318SI42)
  (2R)-2,3-dihydroxy-3-methylbutanoate = 3-methyl-2-oxobutanoate + H2O [RHEA:24809]
  (2R,3R)-2,3-dihydroxy-3-methylpentanoate = (S)-3-methyl-2-oxopentanoate + H2O [RHEA:27694]
Step 4 of 4: branched-chain-amino-acid transaminase (EC 2.6.1.42). Genes: ilvE (DFQ15_11450, A0A318SFT6)
  L-isoleucine + 2-oxoglutarate = (S)-3-methyl-2-oxopentanoate + L-glutamate [RHEA:24801]
  L-valine + 2-oxoglutarate = 3-methyl-2-oxobutanoate + L-glutamate [RHEA:24813]
  L-leucine + 2-oxoglutarate = 4-methyl-2-oxopentanoate + L-glutamate [RHEA:18321]
